Glycolysis / Gluconeogenesis - Dyella telluris
KEGG pathway dtl00010
Organism: Dyella telluris (Prokaryotes > Bacteria > other Gammaproteobacteria > Dyella)
The steps and any description are KEGG's general ones. This genome's genes are matched to them by orthology.
Class: Metabolism > Carbohydrate metabolism

Glycolysis is the process of converting glucose into pyruvate and generating small amounts of ATP (energy) and NADH (reducing power). It is a central pathway that produces important precursor metabolites: six-carbon compounds of glucose-6P and fructose-6P and three-carbon compounds of glycerone-P, glyceraldehyde-3P, glycerate-3P, phosphoenolpyruvate, and pyruvate. Acetyl-CoA, another important precursor metabolite, is produced by oxidative decarboxylation of pyruvate. When the enzyme genes of this pathway are examined in completely sequenced genomes, the reaction steps of three-carbon compounds from glycerone-P to pyruvate form a conserved core module, which is found in almost all organisms and which sometimes contains operon structures in bacterial genomes. Gluconeogenesis is a synthesis pathway of glucose from noncarbohydrate precursors. It is essentially a reversal of glycolysis with minor variations of alternative paths.

Glycolysis (Embden-Meyerhof pathway), glucose => pyruvate (module M00001, complete in this genome):
(1) alpha-D-Glucose => alpha-D-Glucose 6-phosphate. ATP + alpha-D-Glucose <=> ADP + alpha-D-Glucose 6-phosphate (R01786, EC 2.7.1.2). Catalysed by glucokinase: H8F01_03190, glk (H8F01_08845), glk (H8F01_11015), glk (H8F01_11060), H8F01_19705.
(2) alpha-D-Glucose 6-phosphate <=> D-Fructose 6-phosphate (R13199, EC 5.3.1.9). Catalysed by glucose-6-phosphate isomerase: pgi (H8F01_03865).
(3) D-Fructose 6-phosphate => D-Fructose 1,6-bisphosphate. ATP + D-Fructose 6-phosphate <=> ADP + D-Fructose 1,6-bisphosphate (R00756, EC 2.7.1.11). Catalysed by ATP-dependent phosphofructokinase / diphosphate-dependent phosphofructokinase: H8F01_07375.
(4) D-Fructose 1,6-bisphosphate <=> Glycerone phosphate + D-Glyceraldehyde 3-phosphate (R01068, EC 4.1.2.13). Catalysed by fructose-bisphosphate aldolase, class I: H8F01_06430; fructose-bisphosphate aldolase, class I: H8F01_16260.
(5) Glycerone phosphate <=> D-Glyceraldehyde 3-phosphate. D-Glyceraldehyde 3-phosphate <=> Glycerone phosphate (R01015, EC 5.3.1.1). Catalysed by triosephosphate isomerase (TIM): H8F01_18535.
(6) D-Glyceraldehyde 3-phosphate <=> 3-Phospho-D-glyceroyl phosphate. D-Glyceraldehyde 3-phosphate + Orthophosphate + NAD+ <=> 3-Phospho-D-glyceroyl phosphate + NADH + H+ (R01061, EC 1.2.1.12). Catalysed by glyceraldehyde 3-phosphate dehydrogenase (phosphorylating): gap (H8F01_06455).
(7) 3-Phospho-D-glyceroyl phosphate <=> 3-Phospho-D-glycerate. ATP + 3-Phospho-D-glycerate <=> ADP + 3-Phospho-D-glyceroyl phosphate (R01512, EC 2.7.2.3). Catalysed by phosphoglycerate kinase: H8F01_06400.
(8) 3-Phospho-D-glycerate <=> 2-Phospho-D-glycerate. 2-Phospho-D-glycerate <=> 3-Phospho-D-glycerate (R01518, EC 5.4.2.11). Catalysed by 2,3-bisphosphoglycerate-dependent phosphoglycerate mutase: gpmA (H8F01_09145).
(9) 2-Phospho-D-glycerate <=> Phosphoenolpyruvate. 2-Phospho-D-glycerate <=> Phosphoenolpyruvate + H2O (R00658, EC 4.2.1.11). Catalysed by enolase 1/2/3: eno (H8F01_01020).
(10) Phosphoenolpyruvate => Pyruvate. ATP + Pyruvate <=> ADP + Phosphoenolpyruvate (R00200, EC 2.7.1.40). Catalysed by pyruvate kinase: pyk (H8F01_06440).

Gluconeogenesis, oxaloacetate => fructose-6P (module M00003, complete in this genome):
(1) Oxaloacetate => Phosphoenolpyruvate. GTP + Oxaloacetate <=> GDP + Phosphoenolpyruvate + CO2 (R00431, EC 4.1.1.32). Catalysed by phosphoenolpyruvate carboxykinase (GTP): H8F01_06115. Alternatively: ITP + Oxaloacetate <=> IDP + Phosphoenolpyruvate + CO2 (R00726, EC 4.1.1.32). Catalysed by phosphoenolpyruvate carboxykinase (GTP): H8F01_06115.
(2) Phosphoenolpyruvate <=> 2-Phospho-D-glycerate. Reaction R00658 (eno), as in step 9 of module M00001.
(3) 2-Phospho-D-glycerate <=> 3-Phospho-D-glycerate. Reaction R01518 (gpmA), as in step 8 of module M00001.
(4) 3-Phospho-D-glycerate <=> 3-Phospho-D-glyceroyl phosphate. Reaction R01512 (H8F01_06400), as in step 7 of module M00001.
(5) 3-Phospho-D-glyceroyl phosphate <=> D-Glyceraldehyde 3-phosphate. Reaction R01061 (gap), as in step 6 of module M00001.
(6) D-Glyceraldehyde 3-phosphate <=> Glycerone phosphate. Reaction R01015 (H8F01_18535), as in step 5 of module M00001.
(7) Glycerone phosphate + D-Glyceraldehyde 3-phosphate <=> D-Fructose 1,6-bisphosphate. Reaction R01068 (H8F01_06430, H8F01_16260), as in step 4 of module M00001.
(8) D-Fructose 1,6-bisphosphate => D-Fructose 6-phosphate. D-Fructose 1,6-bisphosphate + H2O <=> D-Fructose 6-phosphate + Orthophosphate (R00762, EC 3.1.3.11). Catalysed by fructose-1,6-bisphosphatase I: H8F01_10105.

Pyruvate oxidation, pyruvate => acetyl-CoA (module M00307, complete in this genome):
(1) Pyruvate + Thiamin diphosphate => 2-(alpha-Hydroxyethyl)thiamine diphosphate. Pyruvate + Thiamin diphosphate <=> 2-(alpha-Hydroxyethyl)thiamine diphosphate + CO2 (R00014, EC 1.2.4.1). Catalysed by pyruvate dehydrogenase E1 component: aceE (H8F01_12155), aceE (H8F01_20130).
(2) 2-(alpha-Hydroxyethyl)thiamine diphosphate + Enzyme N6-(lipoyl)lysine <=> [Dihydrolipoyllysine-residue acetyltransferase] S-acetyldihydrolipoyllysine + Thiamin diphosphate (R03270, EC 1.2.4.1). Catalysed by pyruvate dehydrogenase E1 component: aceE.
(3) [Dihydrolipoyllysine-residue acetyltransferase] S-acetyldihydrolipoyllysine <=> Acetyl-CoA + Enzyme N6-(dihydrolipoyl)lysine. Acetyl-CoA + Enzyme N6-(dihydrolipoyl)lysine <=> CoA + [Dihydrolipoyllysine-residue acetyltransferase] S-acetyldihydrolipoyllysine (R02569, EC 2.3.1.12). Catalysed by pyruvate dehydrogenase E2 component (dihydrolipoyllysine-residue acetyltransferase): aceF (H8F01_12280).
- Alternative to steps 1-3: Pyruvate => Acetyl-CoA. Pyruvate + CoA + NAD+ <=> Acetyl-CoA + CO2 + NADH + H+ (R00209, EC 1.2.1.104). Catalysed by pyruvate dehydrogenase E1 component: aceE; dihydrolipoyl dehydrogenase: lpdA (H8F01_12285), lpdA (H8F01_17745); pyruvate dehydrogenase E2 component (dihydrolipoyllysine-residue acetyltransferase): aceF.
(4) Enzyme N6-(dihydrolipoyl)lysine <=> Enzyme N6-(lipoyl)lysine. Enzyme N6-(dihydrolipoyl)lysine + NAD+ <=> Enzyme N6-(lipoyl)lysine + NADH + H+ (R07618, EC 1.8.1.4). Catalysed by dihydrolipoyl dehydrogenase: lpdA.

Further reactions:
- alpha-D-Glucose <=> beta-D-Glucose (R01602, EC 5.1.3.3). Catalysed by aldose 1-epimerase: H8F01_10750, H8F01_11465, H8F01_19650.
- beta-D-Glucose => beta-D-Glucose 6-phosphate. ATP + beta-D-Glucose <=> ADP + beta-D-Glucose 6-phosphate (R01600, EC 2.7.1.2). Catalysed by glucokinase: H8F01_03190, glk, H8F01_19705.
- alpha-D-Glucose 6-phosphate <=> beta-D-Glucose 6-phosphate (R02739, EC 5.3.1.9). Catalysed by glucose-6-phosphate isomerase: pgi.
- alpha-D-Glucose 6-phosphate <=> beta-D-Fructose 6-phosphate (R02740, EC 5.3.1.9). Catalysed by glucose-6-phosphate isomerase: pgi.
- D-Fructose 6-phosphate <=> D-Fructose 1,6-bisphosphate. Diphosphate + D-Fructose 6-phosphate <=> Orthophosphate + D-Fructose 1,6-bisphosphate (R00764, EC 2.7.1.90). Catalysed by ATP-dependent phosphofructokinase / diphosphate-dependent phosphofructokinase: H8F01_07375.
- Pyruvate <=> Phosphoenolpyruvate. ATP + Pyruvate + H2O <=> AMP + Phosphoenolpyruvate + Orthophosphate (R00199, EC 2.7.9.2). Catalysed by pyruvate, water dikinase: ppsA (H8F01_21630).
- Acetate => Acetyl-CoA. ATP + Acetate + CoA <=> AMP + Diphosphate + Acetyl-CoA (R00235, EC 6.2.1.1). Catalysed by acetyl-CoA synthetase: acs (H8F01_10060).
- Acetaldehyde <=> Acetate. Acetaldehyde + NAD+ + H2O <=> Acetate + NADH + H+ (R00710, EC 1.2.1.3). Catalysed by aldehyde dehydrogenase (NAD+): H8F01_02015.
- Ethanol <=> Acetaldehyde. Ethanol + NADP+ <=> Acetaldehyde + NADPH + H+ (R00746, EC 1.1.1.2). Catalysed by alcohol/geraniol dehydrogenase (NADP+): H8F01_05750; alcohol dehydrogenase (NADP+): H8F01_21415.
- Ethanol <=> Acetaldehyde. Ethanol + NAD+ <=> Acetaldehyde + NADH + H+ (R00754, EC 1.1.1.1). Catalysed by S-(hydroxymethyl)glutathione dehydrogenase / alcohol dehydrogenase: H8F01_18710; alcohol dehydrogenase, propanol-preferring: adhP (H8F01_02600), H8F01_12045.
- D-Glucose 1-phosphate => alpha-D-Glucose. D-Glucose 1-phosphate + H2O <=> alpha-D-Glucose + Orthophosphate (R00947, EC 3.1.3.10). Catalysed by glucose-1-phosphatase: H8F01_07320.
- D-Glucose 1-phosphate <=> alpha-D-Glucose 6-phosphate (R00959, EC 5.4.2.2). Catalysed by phosphoglucomutase: H8F01_21005; phosphomannomutase / phosphoglucomutase: H8F01_06265, H8F01_10585.

Other genes on the map:
- H8F01_08815: cytochrome c [K06150; EC 1.1.99.3]

Modules complete in this genome:
- Glycolysis, core module involving three-carbon compounds (M00002)
- Gluconeogenesis, oxaloacetate => fructose-6P (M00003)
- Glycolysis (Embden-Meyerhof pathway), glucose => pyruvate (M00001)
- Pyruvate oxidation, pyruvate => acetyl-CoA (M00307)
